A KEGG organism pathway
Organism: Limosilactobacillus mucosae (Prokaryotes > Bacteria > Bacilli > Limosilactobacillus)
The steps and any description are KEGG's general ones. This genome's genes are matched to them by orthology.

Genes:
LBLM1_03200: 5-formyltetrahydrofolate cyclo-ligase [K01934; EC 6.3.3.2]
LBLM1_06610: diacylglycerol kinase [K00287; EC 1.5.1.3]
LBLM1_06615: thymidylate synthase [K00560; EC 2.1.1.45]
LBLM1_04180: homocysteine methyltransferase [K00547; EC 2.1.1.10]

The pathway described above: Folate transport and metabolism - Limosilactobacillus mucosae
KEGG pathway lmu04981
Class: Organismal Systems > Digestive system
